A KEGG organism pathway
Organism: Dipodomys spectabilis (banner-tailed kangaroo rat) (Eukaryotes > Animals > Mammals > Rodents)
Projected from a reference pathway through KEGG orthologs, so not all of it need apply to this organism.

## Interactions and regulation (reference wiring, genes placed by orthology)
  122111313 [MHC1] group (122111313 [MHC1], 122111314 [MHC1], 122111316 [MHC1], 122111318 [MHC1], 122111319 [MHC1], 122111320 [MHC1], 122111321 [MHC1], 122111322 [MHC1], 122111324 [MHC1], 122111325 [MHC1], 122111326 [MHC1]) activates 122125452 [TRAV]/122125471 [TRAV].
  Cd80/Cd86 activates Cd28.
  Faslg activates Fas.
  122111099 [MHC2] group (122111099 [MHC2], 122111100 [MHC2], 122111152 [MHC2], 122111153 [MHC2], 122111154 [MHC2], 122111155 [MHC2], 122111156 [MHC2], 122111157 [MHC2], 122111160 [MHC2], 122111352 [MHC2], 122111353 [MHC2]) activates 122125452 [TRAV]/122125471 [TRAV].
  Cd40lg activates Cd40.

## Genes
  122113471: granzyme B-like [K01353; EC 3.4.21.79]
  122113474: granzyme B-like [K01353; EC 3.4.21.79]
  Tnf (122111281): tumor necrosis factor isoform X1 [K03156]
  Cd40 (122120440): tumor necrosis factor receptor superfamily member 5 isoform X1 [K03160]
  Cd40lg (122097106): CD40 ligand [K03161]
  Faslg (122103807): tumor necrosis factor ligand superfamily member 6 [K04389]
  Fas (122116005): tumor necrosis factor receptor superfamily member 6 [K04390]
  Ifng (122124303): interferon gamma [K04687]
  Il12a (122112737): interleukin-12 subunit alpha [K05406]
  Cd80 (122098450): T-lymphocyte activation antigen CD80 isoform X1 [K05412]
  Cd86 (122098803): T-lymphocyte activation antigen CD86 isoform X1 [K05413]
  Il12b (122125036): interleukin-12 subunit beta [K05425]
  Il5 (122115486): interleukin-5 [K05428]
  Il2 (122119081): interleukin-2 [K05429]
  Il4 (122115397): interleukin-4 [K05430]
  Il10 (122109459): interleukin-10 [K05443]
  Cd28 (122096428): T-cell-specific surface glycoprotein CD28 isoform X1 [K06470]
  122111313: class I histocompatibility antigen, Gogo-B*0101 alpha chain-like isoform X1 [K06751]
  122111314: patr class I histocompatibility antigen, A-126 alpha chain-like isoform X1 [K06751]
  122111316: patr class I histocompatibility antigen, B-2 alpha chain-like isoform X1 [K06751]
  122111318: saoe class I histocompatibility antigen, A alpha chain-like isoform X1 [K06751]
  122111319: saoe class I histocompatibility antigen, A alpha chain-like isoform X1 [K06751]
  122111320: saoe class I histocompatibility antigen, A alpha chain-like isoform X1 [K06751]
  122111321: HLA class I histocompatibility antigen, B alpha chain-like isoform X1 [K06751]
  122111322: patr class I histocompatibility antigen, A-126 alpha chain-like isoform X1 [K06751]
  122111324: saoe class I histocompatibility antigen, A alpha chain-like isoform X1 [K06751]
  122111325: saoe class I histocompatibility antigen, A alpha chain-like isoform X1 [K06751]
  122111326: saoe class I histocompatibility antigen, A alpha chain-like isoform X1 [K06751]
  122111099: HLA class II histocompatibility antigen, DP alpha 1 chain [K06752]
  122111100: HLA class II histocompatibility antigen, DO alpha chain [K06752]
  122111152: HLA class II histocompatibility antigen, DO beta chain-like [K06752]
  122111153: HLA class II histocompatibility antigen, DR beta 4 chain-like [K06752]
  122111154: H-2 class II histocompatibility antigen, E-S beta chain-like [K06752]
  122111155: HLA class II histocompatibility antigen, DR beta 4 chain-like [K06752]
  122111156: HLA class II histocompatibility antigen, DR alpha chain [K06752]
  122111157: DLA class II histocompatibility antigen, DR-1 beta chain-like [K06752]
  122111160: HLA class II histocompatibility antigen, DP beta 1 chain-like [K06752]
  122111352: HLA class II histocompatibility antigen, DM beta chain [K06752]
  122111353: HLA class II histocompatibility antigen, DM alpha chain [K06752]
  Prf1 (122122303): perforin-1 [K07818]
  122125452: T cell receptor alpha chain V region [K10784]
  122125471: T cell receptor alpha chain V region [K10784]

The pathway described above: Allograft rejection - Dipodomys spectabilis (banner-tailed kangaroo rat)
KEGG pathway dsp05330
Class: Human Diseases > Immune disease
